Protein biosynthesis > aminoacyl-tRNA synthetase activities > phenylalanine-tRNA ligase
Acer truncatum, MapMan bin assignment (PLAZA 5.0)

Identifier: 17.2.15
Parent bin: Protein biosynthesis > aminoacyl-tRNA synthetase activities

Genes assigned to this bin (1):
- Atru.chr3.3175
